One subsystem of EMBL GEMs Paenibacillus rhizosphaerae FSL R5 0378, a genome-scale metabolic model of Paenibacillus rhizosphaerae FSL R5 0378: 4 reactions and 3 genes.
The model file names no subsystems; reactions are grouped by the subsystem or pathway that their identifiers have in BiGG, VMH, KEGG or MetaCyc, so a group may be only a fragment of its pathway.

1. 4 hydroxyphenylacetate 3 monooxygenase FADH2, EC 1.14.14.9
   FADH2 + O2 + 4-Hydroxyphenylacetate -> FAD + H2O + 3-4-Dihydroxyphenylacetate  (cytosol)
   Genes: WP_076170984.1

2. 3 4 dihydroxyphenylacetate 2 3 dioxygenase, EC 1.13.11.15
   O2 + 3-4-Dihydroxyphenylacetate -> H+ + 2-Hydroxy-5-carboxymethylmuconate-Semialdehyde  (cytosol)

3. 5 carboxymethyl 2 hydroxymuconate delta isomerase, EC 5.3.3.10
   5-Carboxymethyl-2-hydroxymuconate -> 5-Carboxy-2-oxohept-3-enedioate  (cytosol)
   Genes: WP_076174755.1

4. 5 carboxy 2 oxohept 3 enedioate decarboxylation
   H+ + 5-Carboxy-2-oxohept-3-enedioate -> CO2 + 2-Hydroxyhepta-2-4-dienedioate  (cytosol)
   Genes: WP_076165194.1

Subsystem: 4 hydroxyphenylacetate catabolism